30128.t000071 targets
Ricinus communis, PlantRegMap

Method: promoter scan with the factor's binding motif, no further support

Genes with the motif in their promoter (107):
30147.t000112, 42365.t000001, 29660.t000016, 29780.t000024, 29765.t000019, 29755.t000003, 29826.t000007, 42681.t000001, 30202.t000008, 29693.t000013, 29805.t000043, 29907.t000032, 30078.t000132, 29629.t000082, 31167.t000002, 29942.t000015, 30180.t000040, 28226.t000004, 29851.t000116, 30205.t000025, 27446.t000032, 30174.t000372, 29726.t000172, 29851.t000143, 29726.t000166,
30055.t000037, 33372.t000001, 30147.t000416, 29729.t000079, 29794.t000092, 29910.t000017, 27940.t000009, 30178.t000043, 30024.t000070, 43923.t000001, 29611.t000013, 29884.t000007, 29912.t000291, 32625.t000001, 29578.t000004, 30153.t000007, 30882.t000001, 30377.t000002, 30377.t000001, 30143.t000038, 29846.t000006, 55371.t000001, 29908.t000248, 31177.t000002, 28543.t000017,
29822.t000110, 28348.t000001, 28206.t000003, 29908.t000250, 27985.t000008, 30042.t000029, 28966.t000024, 27394.t000009, 28359.t000004, 29794.t000081, 28353.t000004, 28206.t000006, 29600.t000013, 29838.t000038, 29801.t000067, 31047.t000002, 29726.t000165, 30147.t000349, 44742.t000001, 30147.t000350, 30162.t000019, 29841.t000133, 30074.t000059, 29844.t000212, 54885.t000001,
30199.t000012, 29887.t000013, 30138.t000143, 29706.t000003, 32891.t000002, 29986.t000066, 29842.t000021, 39090.t000001, 30078.t000119, 30178.t000044, 29693.t000124, 41538.t000001, 30147.t000487, 29889.t000120, 30955.t000001, 29904.t000011, 30169.t000399, 29625.t000032, 30147.t000528, 29822.t000168, 29905.t000019, 34382.t000002, 31213.t000001, 30170.t000652, 30147.t000111,
29908.t000249, 30076.t000131, 30131.t000047, 30147.t000695, 27410.t000001, 28333.t000014, 29811.t000012
